RNA polymerase - Thermococcus aciditolerans
KEGG pathway them03020
Organism: Thermococcus aciditolerans (Prokaryotes > Archaea > Methanobacteriota > Thermococcus)
The steps and any description are KEGG's general ones. This genome's genes are matched to them by orthology.
Class: Genetic Information Processing > Transcription

Genes:
* FPV09_05175: DNA-directed RNA polymerase subunit B [K13798; EC 2.7.7.6]
* FPV09_05180: DNA-directed RNA polymerase subunit A' [K03041; EC 2.7.7.6]
* rpoA2 (FPV09_05185): DNA-directed RNA polymerase subunit A'' [K03042; EC 2.7.7.6]
* FPV09_06295: DNA-directed RNA polymerase subunit D [K03047; EC 2.7.7.6]
* FPV09_04295: DNA-directed RNA polymerase subunit L [K03056; EC 2.7.7.6]
* FPV09_07010: DNA-directed RNA polymerase [K03049; EC 2.7.7.6]
* FPV09_04115: DNA-directed RNA polymerase subunit F [K03051; EC 2.7.7.6]
* FPV09_05170: DNA-directed RNA polymerase subunit H [K03053; EC 2.7.7.6]
* FPV09_06260: DNA-directed RNA polymerase subunit K [K03055; EC 2.7.7.6]
* FPV09_06270: DNA-directed RNA polymerase subunit N [K03058; EC 2.7.7.6]
* FPV09_03820: DNA-directed RNA polymerase subunit P [K03059; EC 2.7.7.6]
